# Pathogenic Escherichia coli infection - Myotis daubentonii (Daubenton's bat)
KEGG pathway mdt05130
Organism: Myotis daubentonii (Daubenton's bat) (Eukaryotes > Animals > Mammals > Chiroptera)
The steps and any description are KEGG's general ones. This genome's genes are matched to them by orthology.
Class: Human Diseases > Infectious disease: bacterial

Interactions and regulation (reference wiring, genes placed by orthology)
- Key: -> activation, -| inhibition, => induced expression, =| repressed expression, --- binding, -+- dissociation, ..> indirect effect, -/- lost interaction, ... state change.
- 132225700 [IGH] -> 132220440 [FCGR2A]
- 132220440 [FCGR2A] -> RAC1/132217017 [RAC1] (indirect effect)
- RAC1/132217017 [RAC1] -> the complex of WASF1/WASF2/WASF3 + ABI1 + NCKAP1L/NCKAP1 + CYFIP1/CYFIP2 + BRK1/132232336 [C3ORF10]
- SRC -> 132220440 [FCGR2A] (phosphorylation)
- CYTH2 group (CYTH2, CYTH1, CYTH4, CYTH3) -> ARF6
- ARF6 -> ARF1
- ARF1 -> the complex of WASF1/WASF2/WASF3 + ABI1 + NCKAP1L/NCKAP1 + CYFIP1/CYFIP2 + BRK1/132232336 [C3ORF10]
- ARHGEF1 -> RHOA/132216059 [RHOA]/132240692 [RHOA]; CDC42/132231587 [CDC42]
- CDC42/132231587 [CDC42] -> ACTG1/ACTB (indirect effect)
- RHOA/132216059 [RHOA]/132240692 [RHOA] -> ACTG1/ACTB (indirect effect)
- WASF1/WASF2/WASF3 -> ACTR2 group (ACTR2, ACTR3, ACTR3B, ARPC5L, ARPC5, ARPC4, ARPC3, ARPC1B, ARPC1A, ARPC2, 132242522 [ARPC1A_B])
- ACTR2 group -> ACTG1/ACTB
- MYO1G group (MYO1G, MYO1C, MYO1D, MYO1H, MYO1A, MYO1F, MYO1E, MYO1B, MYO5A, MYO5C, MYO5B, MYO6, MYO10, MYH14, MYH10, MYH9, MYH11) --- ACTG1/ACTB
- RAC1/132217017 [RAC1] -> WASF2
- WASF2 -> ACTR2 group
- F2 -> LPAR1 group (LPAR1, LPAR2, LPAR4, LPAR5, F2R)
- LPAR1 group -> GNA12/GNA13
- GNA12/GNA13 -> ARHGEF1/ARHGEF11/ARHGEF12
- ARHGEF1/ARHGEF11/ARHGEF12 -> RHOA/132216059 [RHOA]/132240692 [RHOA]
- RHOA/132216059 [RHOA]/132240692 [RHOA] -> ROCK1/ROCK2
- 1-Acyl-sn-glycerol 3-phosphate -> LPAR1 group
- NHERF1 -> EZR
- EZR -> RHOA/132216059 [RHOA]/132240692 [RHOA] (indirect effect)
- TUBAL3 group (TUBAL3, TUBA1B, PEX26, TUBA4A, 132221234 [TUBA], 132221939 [TUBA], 132222152 [TUBA], 132227545 [TUBA], 132227546 [TUBA], 132238261 [TUBA], 132242946 [TUBA]) -| ARHGEF2
- ARHGEF2 -> RHOA/132216059 [RHOA]/132240692 [RHOA]
- CDC42/132231587 [CDC42] -> WASL
- WASL -> ACTR2 group
- TUBB4B group (TUBB4B, TUBB3, TUBB4A, TUBB, TUBB1, TUBB6, 132230668 [TUBB], 132230669 [TUBB]) -| ARHGEF2
- IL1B -> IL1R1
- IL1R1 -> the complex of MYD88 + TIRAP
- PTPN6/PTPN11 -| TRAF6
- TRAF6 -> the complex of TAB1/TAB2/TAB3 + MAP3K7
- the complex of TAB1/TAB2/TAB3 + MAP3K7 -> the complex of IKBKB + CHUK + IKBKG (phosphorylation)
- the complex of TAB1/TAB2/TAB3 + MAP3K7 -> MAPK1/MAPK3; MAPK8/MAPK10/MAPK9; MAPK11 group (MAPK11, MAPK12, MAPK13, MAPK14) (indirect effect)
- the complex of IKBKB + CHUK + IKBKG phosphorylates NFKBIA/NFKBIB
- NFKBIA/NFKBIB -+- the complex of RELA + NFKB1
- the complex of RELA + NFKB1 => TNF; IL1B; IL6; CXCL8
- MAPK8/MAPK10/MAPK9 -> FOS/JUN (phosphorylation)
- FOS/JUN => TNF; IL1B; IL6; CXCL8
- MAPK1/MAPK3 -> FOS/JUN (phosphorylation)
- MAPK11 group -> FOS/JUN (phosphorylation)
- NCK1/NCK2 -> WIPF2/WIPF1/WIPF3
- WIPF2/WIPF1/WIPF3 -> WASL
- Lipopolysaccharide -> TLR4
- TLR4 -> the complex of MYD88 + TIRAP
- TLR5 -> MYD88
- MYD88 -> IRAK1/IRAK4
- IRAK1/IRAK4 -> TRAF6
- RPS3/132223006 [RP-S3e] -> RELA
- TNF -> TNFRSF1A
- TNFRSF1A -> TRADD; the complex of FADD + TRADD
- TRADD -> TRAF2
- TRAF2 -> RIPK1
- RIPK1 -> the complex of TAB1/TAB2/TAB3 + MAP3K7
- the complex of FADD + TRADD -> CASP8
- CASP8 -> CASP3; CASP7
- GAPDH -> TRAF2
- TNFSF10 -> TNFRSF10B/132241819 [TNFRSF10A_B]
- TNFRSF10B/132241819 [TNFRSF10A_B] -> FADD
- FADD -> CASP8
- FASLG -> FAS
- FAS -> FADD
- TMBIM6 -| BAK1; BAX
- BAX -> CYCS (indirect effect)
- CYCS -> CASP9
- CASP9 -> CASP3; CASP7
- BAK1 -> CYCS (indirect effect)
- ABCF2 -| CASP9 (indirect effect)
- NAIP -> NLRP4
- NLRP4 -> the complex of PYCARD + CASP1
- NLRP3 -> the complex of PYCARD + CASP1
- CASP1 -> IL18; IL1B

Genes
- GAPDH (132227191): glyceraldehyde 3-phosphate dehydrogenase (phosphorylating) [K00134; EC 1.2.1.12]
- F2 (132241215): prothrombin [K01313; EC 3.4.21.5]
- CASP1 (132241716): caspase 1 [K01370; EC 3.4.22.36]
- BAX (132216620): apoptosis regulator BAX [K02159]
- CASP3 (132228749): caspase-3 isoform X1 [K02187; EC 3.4.22.56]
- FADD (132241296): FAS-associated death domain protein [K02373]
- NFKB1 (132215694): nuclear factor NF-kappa-B p105 subunit isoform X1 [K02580]
- NFKBIB (132216920): NF-kappa-B inhibitor beta isoform X1 [K02581]
- RIPK1 (132230664): receptor-interacting serine/threonine-protein kinase 1 [K02861; EC 2.7.11.1]
- 132223006: small subunit ribosomal protein S3e [K02985]
- RPS3 (132240786): small subunit ribosomal protein S3e [K02985]
- TNF (132236583): tumor necrosis factor [K03156]
- TNFRSF1A (132227181): tumor necrosis factor receptor superfamily member 1A [K03158]
- TRADD (132217491): tumor necrosis factor receptor type 1-associated DEATH domain protein [K03171]
- TRAF2 (132212630): TNF receptor-associated factor 2 [K03173; EC 2.3.2.27]
- TRAF6 (132241254): TNF receptor-associated factor 6 isoform X1 [K03175; EC 2.3.2.27]
- F2R (132233511): proteinase-activated receptor 1 isoform X1 [K03914]
- LPAR4 (132223251): lysophosphatidic acid receptor 4 [K04275]
- LPAR1 (132212258): lysophosphatidic acid receptor 1 [K04289]
- LPAR2 (132234761): lysophosphatidic acid receptor 2 [K04291]
- GNA12 (132236042): guanine nucleotide-binding protein subunit alpha-12 isoform X1 [K04346]
- MAPK1 (132222289): mitogen-activated protein kinase 1 [K04371; EC 2.7.11.24]
- MAPK3 (132232782): mitogen-activated protein kinase 3 [K04371; EC 2.7.11.24]
- FOS (132231259): protein c-Fos [K04379]
- IL1R1 (132212977): LOW QUALITY PROTEIN: interleukin-1 receptor type 1 [K04386]
- FASLG (132220415): tumor necrosis factor ligand superfamily member 6 [K04389]
- FAS (132214976): tumor necrosis factor receptor superfamily member 6 isoform X1 [K04390]
- 132217017: Ras-related C3 botulinum toxin substrate 1 [K04392]
- RAC1 (132236015): ras-related C3 botulinum toxin substrate 1 isoform X1 [K04392]
- CDC42 (132231564): cell division control protein 42 homolog isoform X1 [K04393]
- 132231587: cell division control protein 42 [K04393]
- CASP7 (132214348): caspase 7 [K04397; EC 3.4.22.60]
- CASP8 (132238125): caspase-8 isoform X1 [K04398; EC 3.4.22.61]
- CASP9 (132231654): caspase-9 [K04399; EC 3.4.22.62]
- TAB1 (132226940): TAK1-binding protein 1 [K04403]
- TAB2 (132236801): TGF-beta-activated kinase 1 and MAP3K7-binding protein 2 isoform X1 [K04404]
- PAK1 (132240766): serine/threonine-protein kinase PAK 1 [K04409; EC 2.7.11.1]
- PAK2 (132230275): serine/threonine-protein kinase PAK 2 [K04410; EC 2.7.11.1]
- MAP3K7 (132237065): mitogen-activated protein kinase kinase kinase 7 isoform X1 [K04427; EC 2.7.11.25]
- MAPK8 (132214715): mitogen-activated protein kinase 8 isoform X1 [K04440; EC 2.7.11.24]
- MAPK10 (132216708): mitogen-activated protein kinase 10 isoform X1 [K04440; EC 2.7.11.24]
- MAPK9 (132234601): mitogen-activated protein kinase 9 isoform X1 [K04440; EC 2.7.11.24]
- MAPK11 (132226843): mitogen-activated protein kinase 11 isoform X1 [K04441; EC 2.7.11.24]
- MAPK12 (132226858): mitogen-activated protein kinase 12 isoform X1 [K04441; EC 2.7.11.24]
- MAPK13 (132237408): mitogen-activated protein kinase 13 [K04441; EC 2.7.11.24]
- MAPK14 (132237411): mitogen-activated protein kinase 14 isoform X1 [K04441; EC 2.7.11.24]
- JUN (132231012): transcription factor Jun [K04448]
- CHUK (132214229): inhibitor of nuclear factor kappa-B kinase subunit alpha isoform X1 [K04467; EC 2.7.11.10]
- RHOA (132215861): transforming protein RhoA [K04513]
- 132216059: Ras homolog gene family, member A [K04513]
- 132240692: Ras homolog gene family, member A [K04513]
- ROCK1 (132239734): rho-associated protein kinase 1 isoform X1 [K04514; EC 2.7.11.39]
- IL1B (132213110): interleukin-1 beta [K04519]
- GNA13 (132218615): guanine nucleotide-binding protein subunit alpha-13 isoform X1 [K04639]
- TNFSF10 (132230112): tumor necrosis factor ligand superfamily member 10 [K04721]
- TNFRSF10B (132234722): (RefSeq) tumor necrosis factor receptor superfamily member 10B isoform X1 [K04722]
- 132241819: tumor necrosis factor receptor superfamily member 1A-like isoform X1 [K04722]
- MYD88 (132215714): myeloid differentiation primary response protein MyD88 isoform X1 [K04729]
- IRAK1 (132224970): interleukin-1 receptor-associated kinase 1 isoform X1 [K04730; EC 2.7.11.1]
- IRAK4 (132227478): interleukin-1 receptor-associated kinase 4 isoform X1 [K04733; EC 2.7.11.1]
- NFKBIA (132241763): NF-kappa-B inhibitor alpha [K04734]
- RELA (132241412): transcription factor p65 isoform X1 [K04735]
- TIRAP (132221606): toll/interleukin-1 receptor domain-containing adapter protein isoform X1 [K05403]
- IL6 (132243029): interleukin-6 [K05405]
- IL18 (132240553): interleukin 18 [K05482]
- BAIAP2 (132219193): brain-specific angiogenesis inhibitor 1-associated protein 2 isoform X1 [K05627]
- ACTG1 (132219202): actin, cytoplasmic 2 [K05692]
- ACTB (132236028): actin, cytoplasmic 1 [K05692]
- PTPN6 (132227218): tyrosine-protein phosphatase non-receptor type 6 isoform X1 [K05697; EC 3.1.3.48]
- TJP1 (132222816): tight junction protein 1 [K05701]
- FYN (132236985): tyrosine-protein kinase Fyn isoform X1 [K05703; EC 2.7.10.2]
- SRC (132239597): proto-oncogene tyrosine-protein kinase Src isoform X1 [K05704; EC 2.7.10.2]
- ITGB1 (132243125): integrin beta-1 isoform X1 [K05719]
- PAK3 (132223870): serine/threonine-protein kinase PAK 3 [K05733; EC 2.7.11.1]
- WASF2 (132231456): actin-binding protein WASF2 isoform X1 [K05748]
- CYFIP1 (132222849): (RefSeq) cytoplasmic FMR1-interacting protein 1 isoform X1 [K05749]
- CYFIP2 (132235906): (RefSeq) cytoplasmic FMR1-interacting protein 2 isoform X1 [K05749]
- NCKAP1L (132227708): NCK-associated protein 1 [K05750]
- NCKAP1 (132238451): NCK-associated protein 1 [K05750]
- BRK1 (132215391): chromosome 3 open reading frame 10 [K05752]
- 132232336: chromosome 3 open reading frame 10 [K05752]
- WASF1 (132237002): actin-binding protein WASF1 isoform X1 [K05753]
- ARPC5L (132212379): actin related protein 2/3 complex, subunit 5 [K05754]
- ARPC5 (132220941): actin related protein 2/3 complex, subunit 5 [K05754]
- ARPC4 (132215388): actin related protein 2/3 complex, subunit 4 [K05755]
- ARPC3 (132222080): actin related protein 2/3 complex, subunit 3 [K05756]
- ARPC1B (132232301): actin related protein 2/3 complex, subunit 1A/1B [K05757]
- ARPC1A (132232302): actin related protein 2/3 complex, subunit 1A/1B [K05757]
- 132242522: actin related protein 2/3 complex, subunit 1A/1B [K05757]
- ARPC2 (132238232): actin related protein 2/3 complex, subunit 2 [K05758]
- WASF3 (132228113): actin-binding protein WASF3 isoform X1 [K06083]
- 132224352: claudin-34-like [K06087]
- 132224389: claudin-34-like [K06087]
- 132224434: claudin-34-like [K06087]
- 132225629: claudin-34-like [K06087]
- 132228761: putative claudin-24 [K06087]
- 132228762: claudin-22-like [K06087]
- CLDN14 (132229188): claudin-14 [K06087]
- CLDN16 (132229247): claudin-16 isoform X1 [K06087]
- 132229780: claudin-7-like [K06087]
- CLDN1 (132230234): claudin-1 [K06087]
- CLDN12 (132242920): claudin-12 [K06087]
- OCLN (132233562): occludin [K06088]
- HCLS1 (132230363): cortactin [K06106]
- CTTN (132241807): cortactin [K06106]
- ABCF2 (132242607): ATP-binding cassette, subfamily F, member 2 [K06185]
- 132220440: low affinity immunoglobulin gamma Fc receptor II-a [K06472]
- ABL1 (132212489): tyrosine-protein kinase ABL1 isoform X1 [K06619; EC 2.7.10.2]
- 132225700: immunoglobulin heavy chain [K06856]
- IKBKB (132228611): inhibitor of nuclear factor kappa-B kinase subunit beta isoform X1 [K07209; EC 2.7.11.10]
- IKBKG (132224109): NF-kappa-B essential modulator isoform X1 [K07210]
- PTPN11 (132221796): tyrosine-protein phosphatase non-receptor type 11 isoform X1 [K07293; EC 3.1.3.48]
- NCK1 (132215529): cytoplasmic protein NCK1 isoform X1 [K07365]
- TUBAL3 (132215246): (RefSeq) tubulin alpha chain-like 3 isoform X1 [K07374]
- 132221234: tubulin alpha-1B chain-like [K07374]
- 132221939: tubulin alpha-3 chain isoform X1 [K07374]
- 132222152: tubulin alpha-3 chain [K07374]
- TUBA1B (132227542): (RefSeq) tubulin alpha-1B chain [K07374]
- 132227545: tubulin alpha-1A chain [K07374]
- 132227546: tubulin alpha-1C chain [K07374]
- PEX26 (132228220): tubulin alpha-8 chain isoform X1 [K07374]
- TUBA4A (132238258): (RefSeq) tubulin alpha-4A chain [K07374]
- 132238261: tubulin alpha-1D chain [K07374]
- 132242946: tubulin alpha-1C chain-like [K07374]
- TUBB4B (132212600): tubulin beta [K07375]
- TUBB3 (132216290): tubulin beta [K07375]
- 132230668: tubulin beta [K07375]
- 132230669: tubulin beta [K07375]
- TUBB4A (132235116): tubulin beta [K07375]
- TUBB (132237534): tubulin beta [K07375]
- TUBB1 (132239189): tubulin beta [K07375]
- TUBB6 (132239800): tubulin beta [K07375]
- ARHGEF12 (132240447): rho guanine nucleotide exchange factor 12 isoform X1 [K07532]
- RAB1A (132213296): Ras-related protein Rab-1A [K07874]
- ARF1 (132234640): ADP-ribosylation factor 1 [K07937]
- ARF6 (132235101): ADP-ribosylation factor 6 [K07941]
- EZR (132236742): ezrin [K08007]
- LPAR5 (132227195): lysophosphatidic acid receptor 5 [K08390]
- CYCS (132243042): cytochrome c [K08738]
- CXCL8 (132239435): interleukin-8 [K10030]
- TLR4 (132212331): toll-like receptor 4 [K10160]
- TLR5 (132222596): toll-like receptor 5 [K10168]
- MYH14 (132216177): myosin heavy chain 9/10/11/14 [K10352]
- MYH10 (132218025): myosin heavy chain 9/10/11/14 [K10352]
- MYH9 (132227024): myosin heavy chain 9/10/11/14 [K10352]
- MYH11 (132233118): myosin heavy chain 9/10/11/14 [K10352]
- MYO1G (132211227): myosin I [K10356]
- MYO1C (132218246): myosin I [K10356]
- MYO1D (132218373): myosin I [K10356]
- MYO1H (132221689): myosin I [K10356]
- MYO1A (132227788): myosin I [K10356]
- MYO1F (132234687): myosin I [K10356]
- MYO1E (132236457): myosin I [K10356]
- MYO1B (132238060): myosin I [K10356]
- MYO5A (132237066): (RefSeq) unconventional myosin-Va isoform X1 [K10357]
- MYO5C (132237117): (RefSeq) unconventional myosin-Vc [K10357]
- MYO5B (132240008): (RefSeq) unconventional myosin-Vb [K10357]
- MYO6 (132237142): myosin VI [K10358]
- NUCLEOLIN (132238343): nucleolin [K11294]
- 132238823: nucleolin [K11294]
- ARHGEF1 (132216811): rho guanine nucleotide exchange factor 1 [K12330]
- ARHGEF11 (132220686): Rho guanine nucleotide exchange factor 11 [K12331]
- MYO10 (132233671): myosin X [K12559]
- ARHGEF2 (132220715): Rho guanine nucleotide exchange factor 2 [K12791]
- TAB3 (132224492): TGF-beta-activated kinase 1 and MAP3K7-binding protein 3 isoform X1 [K12793]
- PYCARD (132232703): apoptosis-associated speck-like protein containing a CARD [K12799]
- NLRP3 (132234079): NACHT, LRR and PYD domains-containing protein 3 [K12800]
- NAIP (132233555): baculoviral IAP repeat-containing protein 1 [K12807]
- NHERF1 (132219063): sodium/hydrogen exchange regulatory cofactor NHE-RF1 [K13365]
- SEC24B (132214725): protein transport protein SEC24 [K14007]
- SEC24C (132214814): protein transport protein SEC24 [K14007]
- SEC24D (132234560): protein transport protein SEC24 [K14007]
- SEC24A (132235659): protein transport protein SEC24 [K14007]
- BAK1 (132237459): Bcl-2 homologous antagonist/killer [K14021]
- ACTR2 (132213286): actin-related protein 2 [K17260]
- ROCK2 (132213639): rho-associated protein kinase 2 [K17388; EC 2.7.11.39]
- CYTH2 (132216635): cytohesin [K18441]
- CYTH1 (132219165): cytohesin [K18441]
- CYTH4 (132227005): cytohesin [K18441]
- CYTH3 (132236011): cytohesin [K18441]
- ACTR3 (132238695): actin-related protein 3 [K18584]
- ACTR3B (132242591): actin-related protein 3 [K18584]
- WIPF2 (132218978): WAS/WASL-interacting protein [K19475]
- WIPF1 (132238512): WAS/WASL-interacting protein [K19475]
- WIPF3 (132243090): WAS/WASL-interacting protein [K19475]
- NCK2 (132212995): cytoplasmic protein NCK2 isoform X1 [K19862]
- BAIAP2L1 (132235999): BAI1-associated protein 2-like protein 1 [K20127]
- TMED10 (132231267): p24 family protein delta-1 [K20352]
- TMBIM6 (132227561): Bax inhibitor 1 [K21889]
- NLRP4 (132217126): NACHT, LRR and PYD domains-containing protein 4 [K22265]
- WASL (132242711): actin nucleation-promoting factor WASL [K23612]
- ABI1 (132214275): abl interactor 1 [K23649]
